Pathway: Adrenergic signaling in cardiomyocytes - Etheostoma spectabile (orangethroat darter)
KEGG pathway esp04261
Organism: Etheostoma spectabile (orangethroat darter) (Eukaryotes > Animals > Fishes > other Teleostei)
The steps and any description are KEGG's general ones. This genome's genes are matched to them by orthology.
Class: Organismal Systems > Circulatory system

Cardiac myocytes express at least six subtypes of adrenergic receptor (AR) which include three subtypes of beta-AR (beta-1, beta-2, beta-3) and three subtypes of the alpha-1-AR (alpha-1A, alpha-1B, and alpha-1C). In the human heart the beta-1-AR is the pre- dominate receptor. Acute sympathetic stimulation of cardiac beta-1-ARs induces positive inotropic and chronotropic effects, the most effective mechanism to acutely increase output of the heart, by coupling to Gs, formation of cAMP by adenylyl cyclase (AC), and PKA- dependent phosphorylation of various target proteins (e.g., ryanodine receptor [RyR]; phospholamban [PLB], troponin I [TnI], and the L-type Ca2+ channel [LTCC]). Chronic beta-1-AR stimulation is detrimental and induces cardiomyocyte hypertrophy and apoptosis. beta-2-AR coupled to Gs exerts a proapoptotic action as well as beta-1-AR, while beta-2-AR coupled to Gi exerts an antiapoptotic action.

[Interactions and regulation (reference wiring, genes placed by orthology)]
- L-Noradrenaline activates adrb1 and adrb2a/116686749 [ADRB2]/116700756 [ADRB2].
- adrb1 activates gnas/116688614 [GNAS].
- gnas/116688614 [GNAS] activates adcy1a group (adcy1a, adcy2a, adcy2b, adcy3a, adcy6a, adcy7, adcy8, adcy9a, adcy9b, 116699106 [ADCY1], 116706561 [ADCY3], 116686433 [ADCY3], 116698375 [ADCY5], 116684799 [ADCY5], 116692318 [ADCY6], si:dkey-206f10.1).
- adcy1a group activates rapgef3/rapgef4a/116698831 [RAPGEF4].
- rapgef3/rapgef4a/116698831 [RAPGEF4] activates mapk14a group (mapk14a, mapk13, mapk12a, mapk14b, mapk11, zgc:171775, 116673224 [P38]).
- adrb2a/116686749 [ADRB2]/116700756 [ADRB2] activates gnas/116688614 [GNAS] and gnai1 group (gnai1, gnai3, 116694650 [GNAI], 116688038 [GNAI], 116688402 [GNAI]).
- gnai1 group activates mapk1/mapk3 and pik3cg group (pik3cg, pik3r5, pik3r6, si:rp71-17i16.5, 116702367 [PIK3R5_6]).
- pik3cg group activates akt2 group (akt2, akt3a, akt1, 116673142 [AKT]).
- L-Adrenaline activates adrb1 and adrb2a/116686749 [ADRB2]/116700756 [ADRB2].
- Isoproterenol activates adrb1 and adrb2a/116686749 [ADRB2]/116700756 [ADRB2].
- kcnk2/kcnk2a binds popdc1/popdc2/popdc3.
- 3',5'-Cyclic AMP activates prkacbb/prkacba/prkacaa and popdc1/popdc2/popdc3.
- prkacbb/prkacba/prkacaa activates atp1a3b group (atp1a3b, atp1a2a, atp1b1b, atp1b3a, atp1b2b, atp1b1a, atp1b4, 116674133 [ATP1A], 116674134 [ATP1A], 116674135 [ATP1A], 116674136 [ATP1A], 116678424 [ATP1B]), slc9a1a/slc9a1b, kcnq1.1/kcnq1.2, atp2b1a group (atp2b1a, atp2b3b, atp2b2, 116693714 [ATP2B], 116688592 [ATP2B], 116672311 [ATP2B]), slc8a1b group (slc8a1b, slc8a4a, slc8a2a, slc8a3, slc8a2b, 116678284 [SLC8A], 116707095 [SLC8A]), scn1ba group (scn1ba, scn1bb, scn4ba, scn4bb, 116698674 [SCN5A], si:ch211-225p5.8), cacna1c group (cacna1c, cacna1db, cacna1fa, cacna1s, cacnb1, cacnb2a, cacnb3a, cacnb3b, cacna2d2a, cacna2d3a, cacna2d3, cacna2d4a, cacng1a, cacng1b, cacng2b, cacng2a, cacng3a, cacng3b, cacng4, cacng5, cacng5b, cacng6b, cacng6a, cacng7b, cacng8b, cacng8a, 116687621 [CACNA1D], 116673752 [CACNB4], 116697891 [CACNB4], 116694723 [CACNA2D1], 116673091 [CACNA2D1], 116687866 [CACNA2D2], 116686864 [CACNA2D4], 116703372 [CACNG4], 116701768 [CACNG7]), ryr2b/ryr2a, pln2, ppp1r1a and creb1b group (creb1b, atf2, atf4a, creb3l2, creb3l1, creb3l3a, creb3l3l, creb5b, atf6b, 116674223 [CREB1], 116678953 [CREB1], 116699092 [CREB3], 116699108 [CREB3], 116702071 [CREB5]) by phosphorylation.
- pln2 binds atp2a3 group (atp2a3, atp2a1l, atp2a1, 116704710 [ATP2A], 116686654 [ATP2A], si:dkey-28b4.8, 116689300 [ATP2A]).
- ppp1r1a inhibits ppp1cc group (ppp1cc, ppp1cab, ppp1caa, 116679804 [PPP1C], 116706431 [PPP1C], 116707200 [PPP1C], 116669662 [PPP1C], 116689305 [PPP1C]).
- ppp1cc group activates pln2 by dephosphorylation.
- ppp2cab group (ppp2cab, ppp2cb, ppp2r1bb, ppp2r2ab, ppp2r2d, ppp2r2ca, ppp2r3b, ppp2r3c, ppp2r3a, ppp2r5a, ppp2r5cb, ppp2r5b, ppp2r5ca, ppp2r5eb, 116697222 [PPP2C], 116686804 [PPP2R2], 116696638 [PPP2R2], 116696823 [PPP2R2], 116678376 [PPP2R5]) inhibits cacna1c group and ryr2b/ryr2a by dephosphorylation.
- Calcium cation activates calm2a group (calm2a, calm3a, calm1, calm1a, calml6, calml4a) and ryr2b/ryr2a.
- calm2a group activates camk2g2 group (camk2g2, camk2b2, camk2d2, camk2b1, 116686615 [CAMK2], 116671728 [CAMK2]).
- camk2g2 group activates scn1ba group, cacna1c group and ryr2b/ryr2a by phosphorylation.
- ppp1cc group inhibits cacna1c group and ryr2b/ryr2a by dephosphorylation.
- Calcium cation binds tnnc1b/tnnc1a.
- tnnc1b/tnnc1a binds tnnt2c group (tnnt2c, tnnt2a, tnnt2d, tnnt2b, tnnt2e).
- tnnt2c group dissociates from actc1a group (actc1a, actc1b, actc1, acta1b, acta1a).
- actc1a group binds myl2a group (myl2a, myl13, 116699391 [MYH6_7], 116699395 [MYH6_7], 116672205 [MYH6_7], 116686662 [MYL2], 116689310 [MYL2], 116704666 [MYL4], 116678220 [MYL4]).
- ppp2cab group inhibits ppp1r1a by dephosphorylation.
- crema/116672038 [CREM] inhibits bcl2b and creb1b group.
- L-Noradrenaline activates adra1aa group (adra1aa, adra1ab, adra1b, adra1d).
- adra1aa group activates 116704803 [GNAQ]/116689828 [GNAQ].
- 116704803 [GNAQ]/116689828 [GNAQ] activates plcb1l group (plcb1l, plcb4b, plcb3, plcb2, 116705016 [PLCB]).
- plcb1l group activates Diacylglycerol and D-myo-Inositol 1,4,5-trisphosphate.
- Diacylglycerol activates prkcaa/prkcab.
- prkcaa/prkcab activates ppp1r1a by phosphorylation.
- prkcaa/prkcab activates mapk1/mapk3.
- mapk1/mapk3 activates rps6ka5.
- rps6ka5 activates creb1b group by phosphorylation.
- L-Adrenaline activates adra1aa group.
- agt activates agtr1b/116696796 [AGTR2].
- agtr1b/116696796 [AGTR2] activates 116704803 [GNAQ]/116689828 [GNAQ].
- tpm1 group (tpm1, tpm2, tpm4a, 116692335 [TPM1], 116679036 [TPM3], 116702105 [TPM3], 116698591 [TPM4]) binds actc1a group.
- Calcium cation activates prkcaa/prkcab.

[Genes]
- adrb1 (116671621): beta-1 adrenergic receptor [K04141]
- adrb2a (116697150): adrenergic receptor beta-2 [K04142]
- 116686749: adrenergic receptor beta-2 [K04142]
- 116700756: adrenergic receptor beta-2 [K04142]
- gnas (116693014): guanine nucleotide-binding protein G(s) subunit alpha [K04632]
- 116688614: guanine nucleotide-binding protein G(s) subunit alpha-like [K04632]
- 116699106: adenylate cyclase type 1-like isoform X1 [K08041; EC 4.6.1.1]
- adcy1a (116695549): adenylate cyclase type 1-like [K08041; EC 4.6.1.1]
- adcy2a (116690645): adenylate cyclase type 2-like isoform X1 [K08042; EC 4.6.1.1]
- adcy2b (116701410): adenylate cyclase type 2 isoform X1 [K08042; EC 4.6.1.1]
- adcy3a (116699442): LOW QUALITY PROTEIN: adenylate cyclase type 3-like [K08043; EC 4.6.1.1]
- 116706561: adenylate cyclase type 3-like isoform X1 [K08043; EC 4.6.1.1]
- 116686433: adenylate cyclase type 3-like [K08043; EC 4.6.1.1]
- 116698375: adenylate cyclase type 5-like [K08045; EC 4.6.1.1]
- 116684799: adenylate cyclase type 5-like [K08045; EC 4.6.1.1]
- 116692318: adenylate cyclase type 6-like [K08046; EC 4.6.1.1]
- adcy6a (116692820): adenylate cyclase type 6 isoform X1 [K08046; EC 4.6.1.1]
- adcy7 (116693865): adenylate cyclase type 7 isoform X1 [K08047; EC 4.6.1.1]
- adcy8 (116698871): LOW QUALITY PROTEIN: adenylate cyclase type 8 [K08048; EC 4.6.1.1]
- si:dkey-206f10.1 (116705853): adenylate cyclase type 8-like isoform X1 [K08048; EC 4.6.1.1]
- adcy9a (116706628): adenylate cyclase type 9-like isoform X1 [K08049; EC 4.6.1.1]
- adcy9b (116702848): adenylate cyclase type 9 isoform X1 [K08049; EC 4.6.1.1]
- popdc1 (116698481): blood vessel epicardial substance isoform X1 [K21108]
- popdc2 (116697662): popeye domain-containing protein 2 isoform X1 [K26206]
- popdc3 (116698482): popeye domain-containing protein 3 [K26207]
- kcnk2 (116705913): potassium channel subfamily K member 2 [K04913]
- kcnk2a (116692007): potassium channel subfamily K member 2-like isoform X1 [K04913]
- prkacbb (116698669): cAMP-dependent protein kinase catalytic subunit beta isoform X1 [K04345; EC 2.7.11.11]
- prkacba (116695686): cAMP-dependent protein kinase catalytic subunit beta isoform X1 [K04345; EC 2.7.11.11]
- prkacaa (116703683): cAMP-dependent protein kinase catalytic subunit alpha isoform X1 [K04345; EC 2.7.11.11]
- 116674133: sodium/potassium-transporting ATPase subunit alpha-1-like [K01539; EC 7.2.2.13]
- 116674134: sodium/potassium-transporting ATPase subunit alpha-1-like isoform X1 [K01539; EC 7.2.2.13]
- 116674135: sodium/potassium-transporting ATPase subunit alpha-1 isoform X1 [K01539; EC 7.2.2.13]
- 116674136: LOW QUALITY PROTEIN: sodium/potassium-transporting ATPase subunit alpha-1-like [K01539; EC 7.2.2.13]
- atp1a3b (116691204): sodium/potassium-transporting ATPase subunit alpha-3 isoform X1 [K01539; EC 7.2.2.13]
- atp1a2a (116699713): sodium/potassium-transporting ATPase subunit alpha-2-like [K01539; EC 7.2.2.13]
- atp1b1b (116673709): sodium/potassium-transporting ATPase subunit beta-233-like [K01540]
- 116678424: sodium/potassium-transporting ATPase subunit beta-3-like [K01540]
- atp1b3a (116699780): sodium/potassium-transporting ATPase subunit beta-3 [K01540]
- atp1b2b (116700637): sodium/potassium-transporting ATPase subunit beta-2 isoform X1 [K01540]
- atp1b1a (116696072): sodium/potassium-transporting ATPase subunit beta-1 [K01540]
- atp1b4 (116696746): protein ATP1B4 [K01540]
- slc9a1a (116690450): solute carrier family 9 (sodium/hydrogen exchanger), member 1 [K05742]
- slc9a1b (116701869): solute carrier family 9 (sodium/hydrogen exchanger), member 1 [K05742]
- kcnq1.1 (116691206): potassium voltage-gated channel subfamily KQT member 1-like isoform X1 [K04926]
- kcnq1.2 (116693919): potassium voltage-gated channel subfamily KQT member 1-like isoform X1 [K04926]
- atp2b1a (116673450): plasma membrane calcium-transporting ATPase 1 isoform X1 [K05850; EC 7.2.2.10]
- atp2b3b (116693205): plasma membrane calcium-transporting ATPase 3 isoform X1 [K05850; EC 7.2.2.10]
- 116693714: plasma membrane calcium-transporting ATPase 1-like [K05850; EC 7.2.2.10]
- atp2b2 (116687420): plasma membrane calcium-transporting ATPase 2 isoform X1 [K05850; EC 7.2.2.10]
- 116688592: LOW QUALITY PROTEIN: plasma membrane calcium-transporting ATPase 1-like [K05850; EC 7.2.2.10]
- 116672311: plasma membrane calcium-transporting ATPase 1-like isoform X1 [K05850; EC 7.2.2.10]
- slc8a1b (116705122): sodium/calcium exchanger 1 isoform X1 [K05849]
- 116678284: solute carrier family 8 (sodium/calcium exchanger) [K05849]
- slc8a4a (116699948): solute carrier family 8 (sodium/calcium exchanger) [K05849]
- slc8a2a (116700144): solute carrier family 8 (sodium/calcium exchanger) [K05849]
- 116707095: solute carrier family 8 (sodium/calcium exchanger) [K05849]
- slc8a3 (116669705): LOW QUALITY PROTEIN: sodium/calcium exchanger 3 [K05849]
- slc8a2b (116672716): solute carrier family 8 (sodium/calcium exchanger) [K05849]
- 116698674: sodium channel protein type 4 subunit alpha-like isoform X1 [K04838]
- scn1ba (116691108): sodium channel subunit beta-1-like [K04845]
- si:ch211-225p5.8 (116691183): sodium channel subunit beta-1-like isoform X1 [K04845]
- scn1bb (116701956): sodium channel subunit beta-1-like [K04845]
- scn4ba (116682024): sodium channel subunit beta-4 [K04848]
- scn4bb (116700641): sodium channel subunit beta-4-like [K04848]
- cacna1c (116672836): voltage-dependent calcium channel L type alpha-1C [K04850]
- cacna1db (116692928): voltage-dependent calcium channel L type alpha-1D [K04851]
- 116687621: voltage-dependent calcium channel L type alpha-1D [K04851]
- cacna1fa (116692878): voltage-dependent calcium channel L type alpha-1F [K04853]
- cacna1s (116692230): voltage-dependent L-type calcium channel subunit alpha-1S [K04857]
- cacnb1 (116702769): voltage-dependent L-type calcium channel subunit beta-1 isoform X1 [K04862]
- cacnb2a (116672351): voltage-dependent L-type calcium channel subunit beta-2 isoform X1 [K04863]
- cacnb3a (116692310): voltage-dependent calcium channel beta-3 [K04864]
- cacnb3b (116692510): voltage-dependent calcium channel beta-3 [K04864]
- 116673752: voltage-dependent calcium channel beta-4 [K04865]
- 116697891: voltage-dependent calcium channel beta-4 [K04865]
- 116694723: voltage-dependent calcium channel alpha-2/delta-1 [K04858]
- 116673091: voltage-dependent calcium channel alpha-2/delta-1 [K04858]
- 116687866: voltage-dependent calcium channel alpha-2/delta-2 [K04859]
- cacna2d2a (116688656): voltage-dependent calcium channel subunit alpha-2/delta-2 isoform X1 [K04859]
- cacna2d3a (116693019): voltage-dependent calcium channel alpha-2/delta-3 [K04860]
- cacna2d3 (116688229): voltage-dependent calcium channel alpha-2/delta-3 [K04860]
- 116686864: voltage-dependent calcium channel alpha-2/delta-4 [K04861]
- cacna2d4a (116672841): voltage-dependent calcium channel alpha-2/delta-4 [K04861]
- cacng1a (116705636): voltage-dependent calcium channel gamma-1 subunit [K04866]
- cacng1b (116703423): voltage-dependent calcium channel gamma-1 [K04866]
- cacng2b (116701671): voltage-dependent calcium channel gamma-2 [K04867]
- cacng2a (116702706): voltage-dependent calcium channel gamma-2 [K04867]
- cacng3a (116707177): voltage-dependent calcium channel gamma-3 [K04868]
- cacng3b (116703076): voltage-dependent calcium channel gamma-3 subunit [K04868]
- cacng4 (116670573): voltage-dependent calcium channel gamma-4 subunit [K04869]
- 116703372: voltage-dependent calcium channel gamma-4 [K04869]
- cacng5 (116670583): voltage-dependent calcium channel gamma-5 subunit [K04870]
- cacng5b (116703473): voltage-dependent calcium channel gamma-5 [K04870]
- cacng6b (116691376): voltage-dependent calcium channel gamma-6 [K04871]
- cacng6a (116701514): voltage-dependent calcium channel gamma-6 [K04871]
- cacng7b (116691363): voltage-dependent calcium channel gamma-7 [K04872]
- 116701768: voltage-dependent calcium channel gamma-7 [K04872]
- cacng8b (116691375): voltage-dependent calcium channel gamma-8 [K04873]
- cacng8a (116701822): voltage-dependent calcium channel gamma-8 [K04873]
- calm2a (116705744): calmodulin-2 [K02183]
- calm3a (116678688): calmodulin-3 [K02183]
- calm1 (116706189): calmodulin-1 [K02183]
- calm1a (116670661): calmodulin-1 [K02183]
- calml6 (116687887): calmodulin-like protein 6 isoform X1 [K02183]
- calml4a (116688267): calmodulin-like protein 4 [K02183]
- camk2g2 (116705273): calcium/calmodulin-dependent protein kinase type II subunit gamma-like isoform X1 [K04515; EC 2.7.11.17]
- camk2b2 (116686178): calcium/calmodulin-dependent protein kinase type II subunit beta-like isoform X1 [K04515; EC 2.7.11.17]
- camk2d2 (116669783): calcium/calmodulin-dependent protein kinase type II delta 2 chain isoform X1 [K04515; EC 2.7.11.17]
- 116686615: calcium/calmodulin-dependent protein kinase type II subunit delta [K04515; EC 2.7.11.17]
- 116671728: calcium/calmodulin-dependent protein kinase type II subunit gamma isoform X1 [K04515; EC 2.7.11.17]
- camk2b1 (116688857): calcium/calmodulin-dependent protein kinase type II subunit beta-like isoform X1 [K04515; EC 2.7.11.17]
- ryr2b (116705063): LOW QUALITY PROTEIN: ryanodine receptor 2-like [K04962]
- ryr2a (116671584): ryanodine receptor 2 [K04962]
- 116697222: serine/threonine-protein phosphatase 2A catalytic subunit alpha isoform-like [K04382; EC 3.1.3.16]
- ppp2cab (116700179): serine/threonine-protein phosphatase 2A catalytic subunit alpha isoform [K04382; EC 3.1.3.16]
- ppp2cb (116689965): serine/threonine-protein phosphatase 2A catalytic subunit beta isoform [K04382; EC 3.1.3.16]
- ppp2r1bb (116687132): serine/threonine-protein phosphatase 2A 65 kDa regulatory subunit A beta isoform [K03456]
- ppp2r2ab (116704351): serine/threonine-protein phosphatase 2A regulatory subunit B [K04354]
- ppp2r2d (116704979): serine/threonine-protein phosphatase 2A 55 kDa regulatory subunit B delta isoform [K04354]
- 116686804: serine/threonine-protein phosphatase 2A regulatory subunit B [K04354]
- ppp2r2ca (116670454): serine/threonine-protein phosphatase 2A regulatory subunit B [K04354]
- 116696638: serine/threonine-protein phosphatase 2A regulatory subunit B [K04354]
- 116696823: serine/threonine-protein phosphatase 2A regulatory subunit B [K04354]
- ppp2r3b (116697917): serine/threonine-protein phosphatase 2A regulatory subunit B'' subunit beta-like isoform X1 [K11583]
- ppp2r3c (116670647): serine/threonine-protein phosphatase 2A regulatory subunit B'' subunit gamma [K11583]
- ppp2r3a (116670491): serine/threonine-protein phosphatase 2A regulatory subunit B'' subunit alpha isoform X1 [K11583]
- 116678376: serine/threonine-protein phosphatase 2A regulatory subunit B' [K11584]
- ppp2r5a (116705851): serine/threonine-protein phosphatase 2A 56 kDa regulatory subunit alpha isoform isoform X1 [K11584]
- ppp2r5cb (116706734): serine/threonine-protein phosphatase 2A regulatory subunit B' [K11584]
- ppp2r5b (116707123): serine/threonine-protein phosphatase 2A 56 kDa regulatory subunit beta isoform isoform X1 [K11584]
- ppp2r5ca (116670143): serine/threonine-protein phosphatase 2A 56 kDa regulatory subunit gamma isoform isoform X1 [K11584]
- ppp2r5eb (116670211): LOW QUALITY PROTEIN: serine/threonine-protein phosphatase 2A 56 kDa regulatory subunit epsilon isoform [K11584]
- 116679804: serine/threonine-protein phosphatase PP1-beta catalytic subunit-like [K06269; EC 3.1.3.16]
- 116706431: serine/threonine-protein phosphatase PP1-beta catalytic subunit-like [K06269; EC 3.1.3.16]
- 116707200: serine/threonine-protein phosphatase PP1-beta catalytic subunit [K06269; EC 3.1.3.16]
- 116669662: serine/threonine-protein phosphatase PP1-beta catalytic subunit-like [K06269; EC 3.1.3.16]
- ppp1cc (116686659): serine/threonine-protein phosphatase PP1-gamma catalytic subunit [K06269; EC 3.1.3.16]
- ppp1cab (116671320): serine/threonine-protein phosphatase alpha-2 isoform-like [K06269; EC 3.1.3.16]
- ppp1caa (116702550): serine/threonine-protein phosphatase alpha-2 isoform-like [K06269; EC 3.1.3.16]
- 116689305: serine/threonine-protein phosphatase PP1-gamma catalytic subunit A [K06269; EC 3.1.3.16]
- tnnc1b (116681075): troponin C, slow skeletal and cardiac muscles [K05865]
- tnnc1a (116692528): troponin C, slow skeletal and cardiac muscles [K05865]
- tnnt2c (116673331): troponin T, cardiac muscle isoforms-like [K12045]
- tnnt2a (116692450): troponin T, cardiac muscle isoforms-like isoform X1 [K12045]
- tnnt2d (116693903): troponin T, cardiac muscle-like isoform X1 [K12045]
- tnnt2b (116687882): troponin T, cardiac muscle isoforms-like isoform X1 [K12045]
- tnnt2e (116673081): troponin T, fast skeletal muscle isoforms-like isoform X1 [K12045]
- 116692335: tropomyosin alpha-1 chain-like isoform X1 [K10373]
- tpm1 (116694075): tropomyosin alpha-1 chain isoform X1 [K10373]
- tpm2 (116704617): tropomyosin beta chain isoform X1 [K10374]
- 116679036: tropomyosin alpha-4 chain-like [K09290]
- 116702105: tropomyosin alpha-3 chain-like [K09290]
- 116698591: tropomyosin alpha-1 chain-like isoform X1 [K10375]
- tpm4a (116695136): tropomyosin alpha-4 chain isoform X1 [K10375]
- actc1a (116705930): LOW QUALITY PROTEIN: actin, alpha cardiac-like [K12314]
- actc1b (116670252): actin, alpha cardiac [K12314]
- actc1 (116670704): LOW QUALITY PROTEIN: actin, alpha cardiac muscle 1 [K12314]
- acta1b (116687960): actin, alpha skeletal muscle [K12314]
- acta1a (116689506): actin, alpha cardiac-like isoform X1 [K12314]
- 116699391: LOW QUALITY PROTEIN: myosin-7-like [K17751]
- 116699395: myosin-7-like [K17751]
- 116672205: myosin-6-like [K17751]
- 116686662: myosin regulatory light chain 2 [K10351]
- myl2a (116687400): myosin regulatory light chain 2 [K10351]
- 116689310: myosin regulatory light chain 2 [K10351]
- myl13 (116699548): myosin light chain 4-like [K12749]
- 116704666: myosin light chain 4-like [K12750]
- 116678220: myosin light chain 4-like [K12750]
- pln2 (116673783): cardiac phospholamban [K05852]
- 116704710: sarcoplasmic/endoplasmic reticulum calcium ATPase 2-like [K05853; EC 7.2.2.10]
- atp2a3 (116700090): sarcoplasmic/endoplasmic reticulum calcium ATPase 3 isoform X1 [K05853; EC 7.2.2.10]
- 116686654: sarcoplasmic/endoplasmic reticulum calcium ATPase 2 isoform X1 [K05853; EC 7.2.2.10]
- si:dkey-28b4.8 (116694637): sarcoplasmic/endoplasmic reticulum calcium ATPase 2-like [K05853; EC 7.2.2.10]
- atp2a1l (116671274): LOW QUALITY PROTEIN: sarcoplasmic/endoplasmic reticulum calcium ATPase 1-like [K05853; EC 7.2.2.10]
- 116689300: sarcoplasmic/endoplasmic reticulum calcium ATPase 2 isoform X1 [K05853; EC 7.2.2.10]
- atp2a1 (116703734): sarcoplasmic/endoplasmic reticulum calcium ATPase 1-like [K05853; EC 7.2.2.10]
- agt (116704864): angiotensinogen isoform X1 [K09821]
- agtr1b (116672342): type-1 angiotensin II receptor [K04166]
- 116696796: type-2 angiotensin II receptor-like [K04167]
- adra1aa (116686642): adrenergic receptor alpha-1A [K04135]
- adra1ab (116703872): adrenergic receptor alpha-1A [K04135]
- adra1b (116697412): alpha-1B adrenergic receptor [K04136]
- adra1d (116699331): alpha-1D adrenergic receptor [K04137]
- 116704803: guanine nucleotide-binding protein G(q) subunit alpha-like isoform X1 [K04634]
- 116689828: guanine nucleotide-binding protein G(q) subunit alpha [K04634]
- 116705016: 1-phosphatidylinositol 4,5-bisphosphate phosphodiesterase beta-1-like [K05858; EC 3.1.4.11]
- plcb1l (116706249): 1-phosphatidylinositol 4,5-bisphosphate phosphodiesterase beta-1 isoform X1 [K05858; EC 3.1.4.11]
- plcb4b (116706250): 1-phosphatidylinositol 4,5-bisphosphate phosphodiesterase beta-4 [K05858; EC 3.1.4.11]
- plcb3 (116686556): 1-phosphatidylinositol 4,5-bisphosphate phosphodiesterase beta-3-like [K05858; EC 3.1.4.11]
- plcb2 (116670665): 1-phosphatidylinositol 4,5-bisphosphate phosphodiesterase beta-2 isoform X1 [K05858; EC 3.1.4.11]
- prkcaa (116670566): protein kinase C alpha type [K02677; EC 2.7.11.13]
- prkcab (116702478): protein kinase C alpha type isoform X1 [K02677; EC 2.7.11.13]
- ppp1r1a (116687436): protein phosphatase 1 regulatory subunit 1A [K08050]
- mapk1 (116690322): mitogen-activated protein kinase 1 [K04371; EC 2.7.11.24]
- mapk3 (116703753): mitogen-activated protein kinase 1-like [K04371; EC 2.7.11.24]
- rps6ka5 (116670546): LOW QUALITY PROTEIN: ribosomal protein S6 kinase alpha-5-like [K04445; EC 2.7.11.1]
- creb1b (116697597): cyclic AMP-responsive element-binding protein 1-like isoform X1 [K05870]
- 116674223: cyclic AMP-responsive element-binding protein 1-like isoform X1 [K05870]
- 116678953: cyclic AMP-responsive element-binding protein 1-like [K05870]
- atf2 (116697624): LOW QUALITY PROTEIN: cyclic AMP-dependent transcription factor ATF-2 [K04450]
- atf4a (116700966): cyclic AMP-dependent transcription factor ATF-4 isoform X1 [K04374]
- creb3l2 (116673349): LOW QUALITY PROTEIN: cyclic AMP-responsive element-binding protein 3-like protein 2 [K09048]
- creb3l1 (116673756): cyclic AMP-responsive element-binding protein 3-like protein 1 isoform X1 [K09048]
- 116699092: cyclic AMP-responsive element-binding protein 3-like protein 3-A isoform X1 [K09048]
- 116699108: cyclic AMP-responsive element-binding protein 3-like protein 3-A isoform X1 [K09048]
- creb3l3a (116696103): cyclic AMP-responsive element-binding protein 3-like protein 3-B isoform X1 [K09048]
- creb3l3l (116689550): cyclic AMP-responsive element-binding protein 3-like [K09048]
- creb5b (116691490): cyclic AMP-responsive element-binding protein 5 isoform X1 [K09047]
- 116702071: cyclic AMP-responsive element-binding protein 5-like isoform X1 [K09047]
- atf6b (116693033): cyclic AMP-dependent transcription factor ATF-6 beta-like [K09049]
- 116672038: cAMP-responsive element modulator-like isoform X1 [K09052]
- crema (116699795): cAMP-responsive element modulator-like isoform X1 [K09052]
- bcl2b (116698657): apoptosis regulator Bcl-2 [K02161]
- rapgef3 (116692193): LOW QUALITY PROTEIN: rap guanine nucleotide exchange factor 3-like [K08014]
- rapgef4a (116697608): rap guanine nucleotide exchange factor 4 [K04351]
- 116698831: rap guanine nucleotide exchange factor 4-like isoform X1 [K04351]
- zgc:171775 (116691890): mitogen-activated protein kinase 14A-like [K04441; EC 2.7.11.24]
- mapk14a (116692206): mitogen-activated protein kinase 14A-like isoform X1 [K04441; EC 2.7.11.24]
- mapk13 (116693198): mitogen-activated protein kinase 13-like [K04441; EC 2.7.11.24]
- mapk12a (116693572): mitogen-activated protein kinase 12-like [K04441; EC 2.7.11.24]
- mapk14b (116687835): mitogen-activated protein kinase 14A isoform X1 [K04441; EC 2.7.11.24]
- mapk11 (116673128): mitogen-activated protein kinase 11-like isoform X1 [K04441; EC 2.7.11.24]
- 116673224: mitogen-activated protein kinase 12-like isoform X1 [K04441; EC 2.7.11.24]
- gnai1 (116673294): guanine nucleotide-binding protein G(i) subunit alpha-1 [K04630]
- gnai3 (116692668): guanine nucleotide-binding protein G(i) subunit alpha-like [K04630]
- 116694650: guanine nucleotide-binding protein G(i) subunit alpha-1 [K04630]
- 116688038: guanine nucleotide-binding protein G(i) subunit alpha-2 [K04630]
- 116688402: guanine nucleotide-binding protein G(i) subunit alpha-2-like [K04630]
- pik3cg (116673408): phosphatidylinositol 4,5-bisphosphate 3-kinase catalytic subunit gamma isoform [K21289; EC 2.7.1.153]
- si:rp71-17i16.5 (116691879): phosphatidylinositol 4,5-bisphosphate 3-kinase catalytic subunit gamma isoform-like [K21289; EC 2.7.1.153]
- pik3r5 (116705071): phosphoinositide 3-kinase regulatory subunit 5 isoform X1 [K21290]
- pik3r6 (116699884): phosphoinositide 3-kinase regulatory subunit 6 isoform X1 [K21290]
- 116702367: LOW QUALITY PROTEIN: phosphoinositide 3-kinase regulatory subunit 5-like [K21290]
- akt2 (116673342): RAC-beta serine/threonine-protein kinase [K04456; EC 2.7.11.1]
- akt3a (116705099): RAC-gamma serine/threonine-protein kinase [K04456; EC 2.7.11.1]
- akt1 (116670120): RAC-alpha serine/threonine-protein kinase isoform X1 [K04456; EC 2.7.11.1]
- 116673142: RAC-beta serine/threonine-protein kinase-like [K04456; EC 2.7.11.1]

[Compounds on the reference map, across all species]
Calcium cation; H+; Diacylglycerol; Potassium cation; L-Noradrenaline; 3',5'-Cyclic AMP; L-Adrenaline; D-myo-Inositol 1,4,5-trisphosphate; Sodium cation; Isoproterenol

[Related pathways]
- Calcium signaling pathway; Cardiac muscle contraction
